Organism: Chlamydomonas reinhardtii
Source: MapMan bin assignment (MapMan 3, JGI v5.5)

Type 2;protein (3):
CHLRE_07g339850v5 CHLRE_10g462050v5 CHLRE_12g525300v5

Type (3):
- CHLRE_04g227600v5 (uncharacterized protein)
- CHLRE_07g340250v5 (uncharacterized protein)
- CHLRE_02g087850v5 (uncharacterized protein)

Type (2):
CHLRE_12g554051v5, CHLRE_19g750647v5

MapMan bin: signalling > receptor kinases > leucine rich repeat VIII
Identifier: 30.2.8
Parent bin: signalling > receptor kinases
Child terms with annotated genes: signalling > receptor kinases > leucine rich repeat VIII > type 2;protein (3); signalling > receptor kinases > leucine rich repeat VIII > type 2;signalling (3); signalling > receptor kinases > leucine rich repeat VIII > type 1;signalling (2)
